Organism: Laetiporus sulphureus 93-53. Proteins placed by automatic annotation (unreviewed entries).

Sub-pathway: L-homoserine from L-aspartate
Step 2 of 3: aspartate-semialdehyde dehydrogenase (EC 1.2.1.11). Genes: LAESUDRAFT_743342 (A0A165E8P7)
  L-aspartate 4-semialdehyde + phosphate + NADP(+) = 4-phospho-L-aspartate + NADPH + H(+) [RHEA:24284]
Step 3 of 3: homoserine dehydrogenase (EC 1.1.1.3). Genes: LAESUDRAFT_688062 (A0A165B8S0)
  L-homoserine + NADP(+) = L-aspartate 4-semialdehyde + NADPH + H(+) [RHEA:15761]

Not placed at a step:
Other members. Genes: LAESUDRAFT_794346 (A0A165C3P9), LAESUDRAFT_808109 (A0A165I2N3)

Pathway: L-methionine biosynthesis via de novo pathway (amino-acid biosynthesis) in Laetiporus sulphureus 93-53.
